A KEGG organism pathway
Organism: Blautia producta DSM 935 (Prokaryotes > Bacteria > Clostridia > Blautia)
Projected from a reference pathway through KEGG orthologs, so not all of it need apply to this organism.

[Genes]
bgaB (BLCOC_18220): beta-galactosidase [K01190; EC 3.2.1.23]
cbgA (BLCOC_42470): beta-galactosidase [K01190; EC 3.2.1.23]
BLCOC_47120: beta-galactosidase [K01190; EC 3.2.1.23]
ebgA_2 (BLCOC_52070): beta-galactosidase [K01190; EC 3.2.1.23]
mngB (BLCOC_46560): Mannosylglycerate hydrolase [K01191; EC 3.2.1.24]
ebgA_1 (BLCOC_03720): evolved beta-galactosidase subunit alpha [K12111; EC 3.2.1.23]
BLCOC_37450: hypothetical protein [K12373; EC 3.2.1.52]

This pathway is Other glycan degradation - Blautia producta DSM 935.
KEGG pathway bcoc00511
Class: Metabolism > Glycan biosynthesis and metabolism
